# RNA processing > RNA surveillance > mRNA deadenylation-dependent decay > mRNA deadenylation

Organism: Vaccinium macrocarpon
Source: MapMan bin assignment (PLAZA 5.0)

RNA processing > RNA surveillance > mRNA deadenylation-dependent decay > mRNA deadenylation > poly(A)-specific ribonuclease (PARN) (1):
vmacro11595

RNA processing > RNA surveillance > mRNA deadenylation-dependent decay > mRNA deadenylation > CCR4-NOT complex (10):
vmacro03146 vmacro07095 vmacro07459 vmacro07887 vmacro09149 vmacro12578 vmacro12579 vmacro14484 vmacro15765 vmacro21039

Identifier: 16.4.2.1
Parent bin: RNA processing > RNA surveillance > mRNA deadenylation-dependent decay
Child terms with annotated genes: RNA processing > RNA surveillance > mRNA deadenylation-dependent decay > mRNA deadenylation > poly(A)-specific ribonuclease (PARN) (1); RNA processing > RNA surveillance > mRNA deadenylation-dependent decay > mRNA deadenylation > CCR4-NOT complex (10)
